One subsystem of ecModel_batch_curated (Yeast-Species-GEMs, ec_Naumovozyma_castellii_GEM), a genome-scale metabolic model of Naumovozyma castellii: 973 reactions and 40 genes (part 3 of 8).

reaction | equation | compartment | EC | gene rule | PMID
PC phospholipase A2 (1-18:0, 2-18:1), lipid particle | H2O + phosphatidylcholine (1-18:0, 2-18:1) -> H+ + oleate + 1-acylglycerophosphocholine (18:0) | lipid particle | 3.1.1.3 | NCAS0G00340 or G0V5Z3_NAUCC | -
PC phospholipase A2 (1-18:1, 2-18:1), lipid particle | H2O + phosphatidylcholine (1-18:1, 2-18:1) -> H+ + oleate + 1-acylglycerophosphocholine (18:1) | lipid particle | 3.1.1.3 | NCAS0G00340 or G0V5Z3_NAUCC | -
PE phospholipase A2 (1-16:0, 2-16:1), lipid particle | H2O + phosphatidylethanolamine (1-16:0, 2-16:1) -> H+ + palmitoleate + 1-acylglycerophosphoethanolamine (16:0) | lipid particle | 3.1.1.3 | NCAS0G00340 or G0V5Z3_NAUCC | -
PE phospholipase A2 (1-16:1, 2-16:1), lipid particle | H2O + phosphatidylethanolamine (1-16:1, 2-16:1) -> H+ + palmitoleate + 1-acylglycerophosphoethanolamine (16:1) | lipid particle | 3.1.1.3 | NCAS0G00340 or G0V5Z3_NAUCC | -
PE phospholipase A2 (1-18:0, 2-16:1), lipid particle | H2O + phosphatidylethanolamine (1-18:0, 2-16:1) -> H+ + palmitoleate + 1-acylglycerophosphoethanolamine (18:0) | lipid particle | 3.1.1.3 | NCAS0G00340 or G0V5Z3_NAUCC | -
PE phospholipase A2 (1-18:1, 2-16:1), lipid particle | H2O + phosphatidylethanolamine (1-18:1, 2-16:1) -> H+ + palmitoleate + 1-acylglycerophosphoethanolamine (18:1) | lipid particle | 3.1.1.3 | NCAS0G00340 or G0V5Z3_NAUCC | -
PE phospholipase A2 (1-16:0, 2-18:1), lipid particle | H2O + phosphatidylethanolamine (1-16:0, 2-18:1) -> H+ + oleate + 1-acylglycerophosphoethanolamine (16:0) | lipid particle | 3.1.1.3 | NCAS0G00340 or G0V5Z3_NAUCC | -
PE phospholipase A2 (1-16:1, 2-18:1), lipid particle | H2O + phosphatidylethanolamine (1-16:1, 2-18:1) -> H+ + oleate + 1-acylglycerophosphoethanolamine (16:1) | lipid particle | 3.1.1.3 | NCAS0G00340 or G0V5Z3_NAUCC | -
PE phospholipase A2 (1-18:0, 2-18:1), lipid particle | H2O + phosphatidylethanolamine (1-18:0, 2-18:1) -> H+ + oleate + 1-acylglycerophosphoethanolamine (18:0) | lipid particle | 3.1.1.3 | NCAS0G00340 or G0V5Z3_NAUCC | -
PE phospholipase A2 (1-18:1, 2-18:1), lipid particle | H2O + phosphatidylethanolamine (1-18:1, 2-18:1) -> H+ + oleate + 1-acylglycerophosphoethanolamine (18:1) | lipid particle | 3.1.1.3 | NCAS0G00340 or G0V5Z3_NAUCC | -
glycerol-3-phosphate dehydrogenase (NAD) (No1) | dihydroxyacetone phosphate + H+ + NADH + 7.1225e-07 prot_G0VK39 -> glycerol 3-phosphate + NAD | cytoplasm | - | NCAS0I02050 | -
PS decarboxylase (1-16:0, 2-16:1), mitochondrial membrane (No1) | H+ [mitochondrial membrane] + phosphatidyl-L-serine (1-16:0, 2-16:1) [mitochondrial membrane] + 0.0052083 prot_G0VI51 [cytoplasm] -> CO2 [mitochondrial membrane] + phosphatidylethanolamine (1-16:0, 2-16:1) [mitochondrial membrane] | several | - | G0VI51_NAUCC | -
PS decarboxylase (1-16:1, 2-16:1), mitochondrial membrane (No1) | H+ [mitochondrial membrane] + phosphatidyl-L-serine (1-16:1, 2-16:1) [mitochondrial membrane] + 0.0052083 prot_G0VI51 [cytoplasm] -> CO2 [mitochondrial membrane] + phosphatidylethanolamine (1-16:1, 2-16:1) [mitochondrial membrane] | several | - | G0VI51_NAUCC | -
PS decarboxylase (1-18:0, 2-16:1), mitochondrial membrane (No1) | H+ [mitochondrial membrane] + phosphatidyl-L-serine (1-18:0, 2-16:1) [mitochondrial membrane] + 0.0052083 prot_G0VI51 [cytoplasm] -> CO2 [mitochondrial membrane] + phosphatidylethanolamine (1-18:0, 2-16:1) [mitochondrial membrane] | several | - | G0VI51_NAUCC | -
PS decarboxylase (1-18:1, 2-16:1), mitochondrial membrane (No1) | H+ [mitochondrial membrane] + phosphatidyl-L-serine (1-18:1, 2-16:1) [mitochondrial membrane] + 0.0052083 prot_G0VI51 [cytoplasm] -> CO2 [mitochondrial membrane] + phosphatidylethanolamine (1-18:1, 2-16:1) [mitochondrial membrane] | several | - | G0VI51_NAUCC | -
PS decarboxylase (1-16:0, 2-18:1), mitochondrial membrane (No1) | H+ [mitochondrial membrane] + phosphatidyl-L-serine (1-16:0, 2-18:1) [mitochondrial membrane] + 0.0052083 prot_G0VI51 [cytoplasm] -> CO2 [mitochondrial membrane] + phosphatidylethanolamine (1-16:0, 2-18:1) [mitochondrial membrane] | several | - | G0VI51_NAUCC | -
PS decarboxylase (1-16:1, 2-18:1), mitochondrial membrane (No1) | H+ [mitochondrial membrane] + phosphatidyl-L-serine (1-16:1, 2-18:1) [mitochondrial membrane] + 0.0052083 prot_G0VI51 [cytoplasm] -> CO2 [mitochondrial membrane] + phosphatidylethanolamine (1-16:1, 2-18:1) [mitochondrial membrane] | several | - | G0VI51_NAUCC | -
PS decarboxylase (1-18:0, 2-18:1), mitochondrial membrane (No1) | H+ [mitochondrial membrane] + phosphatidyl-L-serine (1-18:0, 2-18:1) [mitochondrial membrane] + 0.0052083 prot_G0VI51 [cytoplasm] -> CO2 [mitochondrial membrane] + phosphatidylethanolamine (1-18:0, 2-18:1) [mitochondrial membrane] | several | - | G0VI51_NAUCC | -
PS decarboxylase (1-18:1, 2-18:1), mitochondrial membrane (No1) | H+ [mitochondrial membrane] + phosphatidyl-L-serine (1-18:1, 2-18:1) [mitochondrial membrane] + 0.0052083 prot_G0VI51 [cytoplasm] -> CO2 [mitochondrial membrane] + phosphatidylethanolamine (1-18:1, 2-18:1) [mitochondrial membrane] | several | - | G0VI51_NAUCC | -
PS decarboxylase (1-16:0, 2-16:1), Golgi membrane (No1) | phosphatidyl-L-serine (1-16:0, 2-16:1) [Golgi membrane] + H+ [Golgi membrane] + 0.0052083 prot_G0V709 [cytoplasm] -> CO2 [Golgi membrane] + phosphatidylethanolamine (1-16:0, 2-16:1) [Golgi membrane] | several | - | G0V709_NAUCC | -
PS decarboxylase (1-16:1, 2-16:1), Golgi membrane (No1) | H+ [Golgi membrane] + phosphatidyl-L-serine (1-16:1, 2-16:1) [Golgi membrane] + 0.0052083 prot_G0V709 [cytoplasm] -> CO2 [Golgi membrane] + phosphatidylethanolamine (1-16:1, 2-16:1) [Golgi membrane] | several | - | G0V709_NAUCC | -
PS decarboxylase (1-18:0, 2-16:1), Golgi membrane (No1) | H+ [Golgi membrane] + phosphatidyl-L-serine (1-18:0, 2-16:1) [Golgi membrane] + 0.0052083 prot_G0V709 [cytoplasm] -> CO2 [Golgi membrane] + phosphatidylethanolamine (1-18:0, 2-16:1) [Golgi membrane] | several | - | G0V709_NAUCC | -
PS decarboxylase (1-18:1, 2-16:1), Golgi membrane (No1) | H+ [Golgi membrane] + phosphatidyl-L-serine (1-18:1, 2-16:1) [Golgi membrane] + 0.0052083 prot_G0V709 [cytoplasm] -> CO2 [Golgi membrane] + phosphatidylethanolamine (1-18:1, 2-16:1) [Golgi membrane] | several | - | G0V709_NAUCC | -
PS decarboxylase (1-16:0, 2-18:1), Golgi membrane (No1) | H+ [Golgi membrane] + phosphatidyl-L-serine (1-16:0, 2-18:1) [Golgi membrane] + 0.0052083 prot_G0V709 [cytoplasm] -> CO2 [Golgi membrane] + phosphatidylethanolamine (1-16:0, 2-18:1) [Golgi membrane] | several | - | G0V709_NAUCC | -
PS decarboxylase (1-16:1, 2-18:1), Golgi membrane (No1) | H+ [Golgi membrane] + phosphatidyl-L-serine (1-16:1, 2-18:1) [Golgi membrane] + 0.0052083 prot_G0V709 [cytoplasm] -> CO2 [Golgi membrane] + phosphatidylethanolamine (1-16:1, 2-18:1) [Golgi membrane] | several | - | G0V709_NAUCC | -
PS decarboxylase (1-18:0, 2-18:1), Golgi membrane (No1) | H+ [Golgi membrane] + phosphatidyl-L-serine (1-18:0, 2-18:1) [Golgi membrane] + 0.0052083 prot_G0V709 [cytoplasm] -> CO2 [Golgi membrane] + phosphatidylethanolamine (1-18:0, 2-18:1) [Golgi membrane] | several | - | G0V709_NAUCC | -
PS decarboxylase (1-18:1, 2-18:1), Golgi membrane (No1) | H+ [Golgi membrane] + phosphatidyl-L-serine (1-18:1, 2-18:1) [Golgi membrane] + 0.0052083 prot_G0V709 [cytoplasm] -> CO2 [Golgi membrane] + phosphatidylethanolamine (1-18:1, 2-18:1) [Golgi membrane] | several | - | G0V709_NAUCC | -
PS decarboxylase (1-16:0, 2-16:1), vacuolar membrane (No1) | phosphatidyl-L-serine (1-16:0, 2-16:1) [vacuolar membrane] + H+ [vacuolar membrane] + 0.0052083 prot_G0V709 [cytoplasm] -> CO2 [vacuolar membrane] + phosphatidylethanolamine (1-16:0, 2-16:1) [vacuolar membrane] | several | - | G0V709_NAUCC | -
PS decarboxylase (1-16:1, 2-16:1), vacuolar membrane (No1) | H+ [vacuolar membrane] + phosphatidyl-L-serine (1-16:1, 2-16:1) [vacuolar membrane] + 0.0052083 prot_G0V709 [cytoplasm] -> CO2 [vacuolar membrane] + phosphatidylethanolamine (1-16:1, 2-16:1) [vacuolar membrane] | several | - | G0V709_NAUCC | -
PS decarboxylase (1-18:0, 2-16:1), vacuolar membrane (No1) | H+ [vacuolar membrane] + phosphatidyl-L-serine (1-18:0, 2-16:1) [vacuolar membrane] + 0.0052083 prot_G0V709 [cytoplasm] -> CO2 [vacuolar membrane] + phosphatidylethanolamine (1-18:0, 2-16:1) [vacuolar membrane] | several | - | G0V709_NAUCC | -
PS decarboxylase (1-18:1, 2-16:1), vacuolar membrane (No1) | H+ [vacuolar membrane] + phosphatidyl-L-serine (1-18:1, 2-16:1) [vacuolar membrane] + 0.0052083 prot_G0V709 [cytoplasm] -> CO2 [vacuolar membrane] + phosphatidylethanolamine (1-18:1, 2-16:1) [vacuolar membrane] | several | - | G0V709_NAUCC | -
PS decarboxylase (1-16:0, 2-18:1), vacuolar membrane (No1) | H+ [vacuolar membrane] + phosphatidyl-L-serine (1-16:0, 2-18:1) [vacuolar membrane] + 0.0052083 prot_G0V709 [cytoplasm] -> CO2 [vacuolar membrane] + phosphatidylethanolamine (1-16:0, 2-18:1) [vacuolar membrane] | several | - | G0V709_NAUCC | -
PS decarboxylase (1-16:1, 2-18:1), vacuolar membrane (No1) | H+ [vacuolar membrane] + phosphatidyl-L-serine (1-16:1, 2-18:1) [vacuolar membrane] + 0.0052083 prot_G0V709 [cytoplasm] -> CO2 [vacuolar membrane] + phosphatidylethanolamine (1-16:1, 2-18:1) [vacuolar membrane] | several | - | G0V709_NAUCC | -
PS decarboxylase (1-18:0, 2-18:1), vacuolar membrane (No1) | H+ [vacuolar membrane] + phosphatidyl-L-serine (1-18:0, 2-18:1) [vacuolar membrane] + 0.0052083 prot_G0V709 [cytoplasm] -> CO2 [vacuolar membrane] + phosphatidylethanolamine (1-18:0, 2-18:1) [vacuolar membrane] | several | - | G0V709_NAUCC | -
PS decarboxylase (1-18:1, 2-18:1), vacuolar membrane (No1) | H+ [vacuolar membrane] + phosphatidyl-L-serine (1-18:1, 2-18:1) [vacuolar membrane] + 0.0052083 prot_G0V709 [cytoplasm] -> CO2 [vacuolar membrane] + phosphatidylethanolamine (1-18:1, 2-18:1) [vacuolar membrane] | several | - | G0V709_NAUCC | -
PC phospholipase B (1-16:0, 2-16:1), cell envelope (arm) | phosphatidylcholine (1-16:0, 2-16:1) + H2O -> pmet_r_3034 | cell envelope | - | NCAS0H03620 or NCAS0H00910 or G0VDZ4_NAUCC | -
PC phospholipase B (1-16:0, 2-16:1), cell envelope (No1) | pmet_r_3034 [cell envelope] + 1.4065e-07 prot_G0VJJ2 [cytoplasm] -> H+ [cell envelope] + 1-acylglycerophosphocholine (16:0) [cell envelope] + palmitoleate [cell envelope] | several | - | NCAS0H03620 | -
LPC phospholipase B (16:0), cell envelope (arm) | H2O + 1-acylglycerophosphocholine (16:0) -> pmet_r_3042 | cell envelope | - | NCAS0H03620 or NCAS0H00910 or G0VDZ4_NAUCC | -
LPC phospholipase B (16:0), cell envelope (No1) | 1.4065e-07 prot_G0VJJ2 [cytoplasm] + pmet_r_3042 [cell envelope] -> H+ [cell envelope] + sn-glycero-3-phosphocholine [cell envelope] + palmitate [cell envelope] | several | - | NCAS0H03620 | -
LPC phospholipase B (16:0), cell envelope (No2) | 1.4065e-07 prot_G0VIS4 [cytoplasm] + pmet_r_3042 [cell envelope] -> H+ [cell envelope] + sn-glycero-3-phosphocholine [cell envelope] + palmitate [cell envelope] | several | - | NCAS0H00910 | -
LPC phospholipase B (16:0), cell envelope (No3) | 1.4065e-07 prot_G0VDZ4 [cytoplasm] + pmet_r_3042 [cell envelope] -> H+ [cell envelope] + sn-glycero-3-phosphocholine [cell envelope] + palmitate [cell envelope] | several | - | G0VDZ4_NAUCC | -
PC phospholipase B (1-16:0, 2-16:1), cell envelope (No2) | pmet_r_3034 [cell envelope] + 1.4065e-07 prot_G0VIS4 [cytoplasm] -> H+ [cell envelope] + 1-acylglycerophosphocholine (16:0) [cell envelope] + palmitoleate [cell envelope] | several | - | NCAS0H00910 | -
PC phospholipase B (1-16:0, 2-16:1), cell envelope (No3) | pmet_r_3034 [cell envelope] + 1.4065e-07 prot_G0VDZ4 [cytoplasm] -> H+ [cell envelope] + 1-acylglycerophosphocholine (16:0) [cell envelope] + palmitoleate [cell envelope] | several | - | G0VDZ4_NAUCC | -
PC phospholipase B (1-16:1, 2-16:1), cell envelope (arm) | H2O + phosphatidylcholine (1-16:1, 2-16:1) -> pmet_r_3035 | cell envelope | - | NCAS0H03620 or NCAS0H00910 or G0VDZ4_NAUCC | -
PC phospholipase B (1-16:1, 2-16:1), cell envelope (No1) | 1.4065e-07 prot_G0VJJ2 [cytoplasm] + pmet_r_3035 [cell envelope] -> H+ [cell envelope] + palmitoleate [cell envelope] + 1-acylglycerophosphocholine (16:1) [cell envelope] | several | - | NCAS0H03620 | -
LPC phospholipase B (16:1), cell envelope (arm) | H2O + 1-acylglycerophosphocholine (16:1) -> pmet_r_3043 | cell envelope | - | NCAS0H03620 or NCAS0H00910 or G0VDZ4_NAUCC | -
LPC phospholipase B (16:1), cell envelope (No1) | 1.4065e-07 prot_G0VJJ2 [cytoplasm] + pmet_r_3043 [cell envelope] -> H+ [cell envelope] + sn-glycero-3-phosphocholine [cell envelope] + palmitoleate [cell envelope] | several | - | NCAS0H03620 | -
LPC phospholipase B (16:1), cell envelope (No2) | 1.4065e-07 prot_G0VIS4 [cytoplasm] + pmet_r_3043 [cell envelope] -> H+ [cell envelope] + sn-glycero-3-phosphocholine [cell envelope] + palmitoleate [cell envelope] | several | - | NCAS0H00910 | -
LPC phospholipase B (16:1), cell envelope (No3) | 1.4065e-07 prot_G0VDZ4 [cytoplasm] + pmet_r_3043 [cell envelope] -> H+ [cell envelope] + sn-glycero-3-phosphocholine [cell envelope] + palmitoleate [cell envelope] | several | - | G0VDZ4_NAUCC | -
PC phospholipase B (1-16:1, 2-16:1), cell envelope (No2) | 1.4065e-07 prot_G0VIS4 [cytoplasm] + pmet_r_3035 [cell envelope] -> H+ [cell envelope] + palmitoleate [cell envelope] + 1-acylglycerophosphocholine (16:1) [cell envelope] | several | - | NCAS0H00910 | -
PC phospholipase B (1-16:1, 2-16:1), cell envelope (No3) | 1.4065e-07 prot_G0VDZ4 [cytoplasm] + pmet_r_3035 [cell envelope] -> H+ [cell envelope] + palmitoleate [cell envelope] + 1-acylglycerophosphocholine (16:1) [cell envelope] | several | - | G0VDZ4_NAUCC | -
PC phospholipase B (1-18:0, 2-16:1), cell envelope (arm) | H2O + phosphatidylcholine (1-18:0, 2-16:1) -> pmet_r_3036 | cell envelope | - | NCAS0H03620 or NCAS0H00910 or G0VDZ4_NAUCC | -
PC phospholipase B (1-18:0, 2-16:1), cell envelope (No1) | 1.4065e-07 prot_G0VJJ2 [cytoplasm] + pmet_r_3036 [cell envelope] -> H+ [cell envelope] + palmitoleate [cell envelope] + 1-acylglycerophosphocholine (18:0) [cell envelope] | several | - | NCAS0H03620 | -
LPC phospholipase B (18:0), cell envelope (arm) | H2O + 1-acylglycerophosphocholine (18:0) -> pmet_r_3044 | cell envelope | - | NCAS0H03620 or NCAS0H00910 or G0VDZ4_NAUCC | -
LPC phospholipase B (18:0), cell envelope (No1) | 1.4065e-07 prot_G0VJJ2 [cytoplasm] + pmet_r_3044 [cell envelope] -> H+ [cell envelope] + sn-glycero-3-phosphocholine [cell envelope] + stearate [cell envelope] | several | - | NCAS0H03620 | -
LPC phospholipase B (18:0), cell envelope (No2) | 1.4065e-07 prot_G0VIS4 [cytoplasm] + pmet_r_3044 [cell envelope] -> H+ [cell envelope] + sn-glycero-3-phosphocholine [cell envelope] + stearate [cell envelope] | several | - | NCAS0H00910 | -
LPC phospholipase B (18:0), cell envelope (No3) | 1.4065e-07 prot_G0VDZ4 [cytoplasm] + pmet_r_3044 [cell envelope] -> H+ [cell envelope] + sn-glycero-3-phosphocholine [cell envelope] + stearate [cell envelope] | several | - | G0VDZ4_NAUCC | -
PC phospholipase B (1-18:0, 2-16:1), cell envelope (No2) | 1.4065e-07 prot_G0VIS4 [cytoplasm] + pmet_r_3036 [cell envelope] -> H+ [cell envelope] + palmitoleate [cell envelope] + 1-acylglycerophosphocholine (18:0) [cell envelope] | several | - | NCAS0H00910 | -
PC phospholipase B (1-18:0, 2-16:1), cell envelope (No3) | 1.4065e-07 prot_G0VDZ4 [cytoplasm] + pmet_r_3036 [cell envelope] -> H+ [cell envelope] + palmitoleate [cell envelope] + 1-acylglycerophosphocholine (18:0) [cell envelope] | several | - | G0VDZ4_NAUCC | -
PC phospholipase B (1-18:1, 2-16:1), cell envelope (arm) | H2O + phosphatidylcholine (1-18:1, 2-16:1) -> pmet_r_3037 | cell envelope | - | NCAS0H03620 or NCAS0H00910 or G0VDZ4_NAUCC | -
PC phospholipase B (1-18:1, 2-16:1), cell envelope (No1) | 1.4065e-07 prot_G0VJJ2 [cytoplasm] + pmet_r_3037 [cell envelope] -> H+ [cell envelope] + palmitoleate [cell envelope] + 1-acylglycerophosphocholine (18:1) [cell envelope] | several | - | NCAS0H03620 | -
LPC phospholipase B (18:1), cell envelope (arm) | H2O + 1-acylglycerophosphocholine (18:1) -> pmet_r_3045 | cell envelope | - | NCAS0H03620 or NCAS0H00910 or G0VDZ4_NAUCC | -
LPC phospholipase B (18:1), cell envelope (No1) | 1.4065e-07 prot_G0VJJ2 [cytoplasm] + pmet_r_3045 [cell envelope] -> H+ [cell envelope] + sn-glycero-3-phosphocholine [cell envelope] + oleate [cell envelope] | several | - | NCAS0H03620 | -
LPC phospholipase B (18:1), cell envelope (No2) | 1.4065e-07 prot_G0VIS4 [cytoplasm] + pmet_r_3045 [cell envelope] -> H+ [cell envelope] + sn-glycero-3-phosphocholine [cell envelope] + oleate [cell envelope] | several | - | NCAS0H00910 | -
LPC phospholipase B (18:1), cell envelope (No3) | 1.4065e-07 prot_G0VDZ4 [cytoplasm] + pmet_r_3045 [cell envelope] -> H+ [cell envelope] + sn-glycero-3-phosphocholine [cell envelope] + oleate [cell envelope] | several | - | G0VDZ4_NAUCC | -
PC phospholipase B (1-18:1, 2-16:1), cell envelope (No2) | 1.4065e-07 prot_G0VIS4 [cytoplasm] + pmet_r_3037 [cell envelope] -> H+ [cell envelope] + palmitoleate [cell envelope] + 1-acylglycerophosphocholine (18:1) [cell envelope] | several | - | NCAS0H00910 | -
PC phospholipase B (1-18:1, 2-16:1), cell envelope (No3) | 1.4065e-07 prot_G0VDZ4 [cytoplasm] + pmet_r_3037 [cell envelope] -> H+ [cell envelope] + palmitoleate [cell envelope] + 1-acylglycerophosphocholine (18:1) [cell envelope] | several | - | G0VDZ4_NAUCC | -
PC phospholipase B (1-16:0, 2-18:1), cell envelope (arm) | H2O + phosphatidylcholine (1-16:0, 2-18:1) -> pmet_r_3038 | cell envelope | - | NCAS0H03620 or NCAS0H00910 or G0VDZ4_NAUCC | -
PC phospholipase B (1-16:0, 2-18:1), cell envelope (No1) | 1.4065e-07 prot_G0VJJ2 [cytoplasm] + pmet_r_3038 [cell envelope] -> H+ [cell envelope] + 1-acylglycerophosphocholine (16:0) [cell envelope] + oleate [cell envelope] | several | - | NCAS0H03620 | -
PC phospholipase B (1-16:0, 2-18:1), cell envelope (No2) | 1.4065e-07 prot_G0VIS4 [cytoplasm] + pmet_r_3038 [cell envelope] -> H+ [cell envelope] + 1-acylglycerophosphocholine (16:0) [cell envelope] + oleate [cell envelope] | several | - | NCAS0H00910 | -
PC phospholipase B (1-16:0, 2-18:1), cell envelope (No3) | 1.4065e-07 prot_G0VDZ4 [cytoplasm] + pmet_r_3038 [cell envelope] -> H+ [cell envelope] + 1-acylglycerophosphocholine (16:0) [cell envelope] + oleate [cell envelope] | several | - | G0VDZ4_NAUCC | -
PC phospholipase B (1-16:1, 2-18:1), cell envelope (arm) | H2O + phosphatidylcholine (1-16:1, 2-18:1) -> pmet_r_3039 | cell envelope | - | NCAS0H03620 or NCAS0H00910 or G0VDZ4_NAUCC | -
PC phospholipase B (1-16:1, 2-18:1), cell envelope (No1) | 1.4065e-07 prot_G0VJJ2 [cytoplasm] + pmet_r_3039 [cell envelope] -> H+ [cell envelope] + 1-acylglycerophosphocholine (16:1) [cell envelope] + oleate [cell envelope] | several | - | NCAS0H03620 | -
PC phospholipase B (1-16:1, 2-18:1), cell envelope (No2) | 1.4065e-07 prot_G0VIS4 [cytoplasm] + pmet_r_3039 [cell envelope] -> H+ [cell envelope] + 1-acylglycerophosphocholine (16:1) [cell envelope] + oleate [cell envelope] | several | - | NCAS0H00910 | -
PC phospholipase B (1-16:1, 2-18:1), cell envelope (No3) | 1.4065e-07 prot_G0VDZ4 [cytoplasm] + pmet_r_3039 [cell envelope] -> H+ [cell envelope] + 1-acylglycerophosphocholine (16:1) [cell envelope] + oleate [cell envelope] | several | - | G0VDZ4_NAUCC | -
PC phospholipase B (1-18:0, 2-18:1), cell envelope (arm) | H2O + phosphatidylcholine (1-18:0, 2-18:1) -> pmet_r_3040 | cell envelope | - | NCAS0H03620 or NCAS0H00910 or G0VDZ4_NAUCC | -
PC phospholipase B (1-18:0, 2-18:1), cell envelope (No1) | 1.4065e-07 prot_G0VJJ2 [cytoplasm] + pmet_r_3040 [cell envelope] -> H+ [cell envelope] + 1-acylglycerophosphocholine (18:0) [cell envelope] + oleate [cell envelope] | several | - | NCAS0H03620 | -
PC phospholipase B (1-18:0, 2-18:1), cell envelope (No2) | 1.4065e-07 prot_G0VIS4 [cytoplasm] + pmet_r_3040 [cell envelope] -> H+ [cell envelope] + 1-acylglycerophosphocholine (18:0) [cell envelope] + oleate [cell envelope] | several | - | NCAS0H00910 | -
PC phospholipase B (1-18:0, 2-18:1), cell envelope (No3) | 1.4065e-07 prot_G0VDZ4 [cytoplasm] + pmet_r_3040 [cell envelope] -> H+ [cell envelope] + 1-acylglycerophosphocholine (18:0) [cell envelope] + oleate [cell envelope] | several | - | G0VDZ4_NAUCC | -
PC phospholipase B (1-18:1, 2-18:1), cell envelope (arm) | H2O + phosphatidylcholine (1-18:1, 2-18:1) -> pmet_r_3041 | cell envelope | - | NCAS0H03620 or NCAS0H00910 or G0VDZ4_NAUCC | -
PC phospholipase B (1-18:1, 2-18:1), cell envelope (No1) | 1.4065e-07 prot_G0VJJ2 [cytoplasm] + pmet_r_3041 [cell envelope] -> H+ [cell envelope] + 1-acylglycerophosphocholine (18:1) [cell envelope] + oleate [cell envelope] | several | - | NCAS0H03620 | -
PC phospholipase B (1-18:1, 2-18:1), cell envelope (No2) | 1.4065e-07 prot_G0VIS4 [cytoplasm] + pmet_r_3041 [cell envelope] -> H+ [cell envelope] + 1-acylglycerophosphocholine (18:1) [cell envelope] + oleate [cell envelope] | several | - | NCAS0H00910 | -
PC phospholipase B (1-18:1, 2-18:1), cell envelope (No3) | 1.4065e-07 prot_G0VDZ4 [cytoplasm] + pmet_r_3041 [cell envelope] -> H+ [cell envelope] + 1-acylglycerophosphocholine (18:1) [cell envelope] + oleate [cell envelope] | several | - | G0VDZ4_NAUCC | -
PE phospholipase B (1-16:0, 2-16:1), cell envelope (arm) | H2O + phosphatidylethanolamine (1-16:0, 2-16:1) -> pmet_r_3046 | cell envelope | - | NCAS0H03620 or NCAS0H00910 or G0VDZ4_NAUCC | -
PE phospholipase B (1-16:0, 2-16:1), cell envelope (No1) | 1.4065e-07 prot_G0VJJ2 [cytoplasm] + pmet_r_3046 [cell envelope] -> H+ [cell envelope] + palmitoleate [cell envelope] + 1-acylglycerophosphoethanolamine (16:0) [cell envelope] | several | - | NCAS0H03620 | -
LPE phospholipase B (16:0), cell envelope (arm) | H2O + 1-acylglycerophosphoethanolamine (16:0) -> pmet_r_3054 | cell envelope | - | NCAS0H03620 or NCAS0H00910 or G0VDZ4_NAUCC | -
LPE phospholipase B (16:0), cell envelope (No1) | 1.4065e-07 prot_G0VJJ2 [cytoplasm] + pmet_r_3054 [cell envelope] -> H+ [cell envelope] + palmitate [cell envelope] + sn-glycero-3-phosphoethanolamine [cell envelope] | several | - | NCAS0H03620 | -
LPE phospholipase B (16:0), cell envelope (No2) | 1.4065e-07 prot_G0VIS4 [cytoplasm] + pmet_r_3054 [cell envelope] -> H+ [cell envelope] + palmitate [cell envelope] + sn-glycero-3-phosphoethanolamine [cell envelope] | several | - | NCAS0H00910 | -
LPE phospholipase B (16:0), cell envelope (No3) | 1.4065e-07 prot_G0VDZ4 [cytoplasm] + pmet_r_3054 [cell envelope] -> H+ [cell envelope] + palmitate [cell envelope] + sn-glycero-3-phosphoethanolamine [cell envelope] | several | - | G0VDZ4_NAUCC | -
PE phospholipase B (1-16:0, 2-16:1), cell envelope (No2) | 1.4065e-07 prot_G0VIS4 [cytoplasm] + pmet_r_3046 [cell envelope] -> H+ [cell envelope] + palmitoleate [cell envelope] + 1-acylglycerophosphoethanolamine (16:0) [cell envelope] | several | - | NCAS0H00910 | -
PE phospholipase B (1-16:0, 2-16:1), cell envelope (No3) | 1.4065e-07 prot_G0VDZ4 [cytoplasm] + pmet_r_3046 [cell envelope] -> H+ [cell envelope] + palmitoleate [cell envelope] + 1-acylglycerophosphoethanolamine (16:0) [cell envelope] | several | - | G0VDZ4_NAUCC | -
PE phospholipase B (1-16:1, 2-16:1), cell envelope (arm) | H2O + phosphatidylethanolamine (1-16:1, 2-16:1) -> pmet_r_3047 | cell envelope | - | NCAS0H03620 or NCAS0H00910 or G0VDZ4_NAUCC | -
PE phospholipase B (1-16:1, 2-16:1), cell envelope (No1) | 1.4065e-07 prot_G0VJJ2 [cytoplasm] + pmet_r_3047 [cell envelope] -> H+ [cell envelope] + palmitoleate [cell envelope] + 1-acylglycerophosphoethanolamine (16:1) [cell envelope] | several | - | NCAS0H03620 | -
LPE phospholipase B (16:1), cell envelope (arm) | H2O + 1-acylglycerophosphoethanolamine (16:1) -> pmet_r_3055 | cell envelope | - | NCAS0H03620 or NCAS0H00910 or G0VDZ4_NAUCC | -
LPE phospholipase B (16:1), cell envelope (No1) | 1.4065e-07 prot_G0VJJ2 [cytoplasm] + pmet_r_3055 [cell envelope] -> H+ [cell envelope] + palmitoleate [cell envelope] + sn-glycero-3-phosphoethanolamine [cell envelope] | several | - | NCAS0H03620 | -
LPE phospholipase B (16:1), cell envelope (No2) | 1.4065e-07 prot_G0VIS4 [cytoplasm] + pmet_r_3055 [cell envelope] -> H+ [cell envelope] + palmitoleate [cell envelope] + sn-glycero-3-phosphoethanolamine [cell envelope] | several | - | NCAS0H00910 | -
LPE phospholipase B (16:1), cell envelope (No3) | 1.4065e-07 prot_G0VDZ4 [cytoplasm] + pmet_r_3055 [cell envelope] -> H+ [cell envelope] + palmitoleate [cell envelope] + sn-glycero-3-phosphoethanolamine [cell envelope] | several | - | G0VDZ4_NAUCC | -
PE phospholipase B (1-16:1, 2-16:1), cell envelope (No2) | 1.4065e-07 prot_G0VIS4 [cytoplasm] + pmet_r_3047 [cell envelope] -> H+ [cell envelope] + palmitoleate [cell envelope] + 1-acylglycerophosphoethanolamine (16:1) [cell envelope] | several | - | NCAS0H00910 | -
PE phospholipase B (1-16:1, 2-16:1), cell envelope (No3) | 1.4065e-07 prot_G0VDZ4 [cytoplasm] + pmet_r_3047 [cell envelope] -> H+ [cell envelope] + palmitoleate [cell envelope] + 1-acylglycerophosphoethanolamine (16:1) [cell envelope] | several | - | G0VDZ4_NAUCC | -
PE phospholipase B (1-18:0, 2-16:1), cell envelope (arm) | H2O + phosphatidylethanolamine (1-18:0, 2-16:1) -> pmet_r_3048 | cell envelope | - | NCAS0H03620 or NCAS0H00910 or G0VDZ4_NAUCC | -
PE phospholipase B (1-18:0, 2-16:1), cell envelope (No1) | 1.4065e-07 prot_G0VJJ2 [cytoplasm] + pmet_r_3048 [cell envelope] -> H+ [cell envelope] + palmitoleate [cell envelope] + 1-acylglycerophosphoethanolamine (18:0) [cell envelope] | several | - | NCAS0H03620 | -
LPE phospholipase B (18:0), cell envelope (arm) | H2O + 1-acylglycerophosphoethanolamine (18:0) -> pmet_r_3056 | cell envelope | - | NCAS0H03620 or NCAS0H00910 or G0VDZ4_NAUCC | -
LPE phospholipase B (18:0), cell envelope (No1) | 1.4065e-07 prot_G0VJJ2 [cytoplasm] + pmet_r_3056 [cell envelope] -> H+ [cell envelope] + stearate [cell envelope] + sn-glycero-3-phosphoethanolamine [cell envelope] | several | - | NCAS0H03620 | -
LPE phospholipase B (18:0), cell envelope (No2) | 1.4065e-07 prot_G0VIS4 [cytoplasm] + pmet_r_3056 [cell envelope] -> H+ [cell envelope] + stearate [cell envelope] + sn-glycero-3-phosphoethanolamine [cell envelope] | several | - | NCAS0H00910 | -
LPE phospholipase B (18:0), cell envelope (No3) | 1.4065e-07 prot_G0VDZ4 [cytoplasm] + pmet_r_3056 [cell envelope] -> H+ [cell envelope] + stearate [cell envelope] + sn-glycero-3-phosphoethanolamine [cell envelope] | several | - | G0VDZ4_NAUCC | -
PE phospholipase B (1-18:0, 2-16:1), cell envelope (No2) | 1.4065e-07 prot_G0VIS4 [cytoplasm] + pmet_r_3048 [cell envelope] -> H+ [cell envelope] + palmitoleate [cell envelope] + 1-acylglycerophosphoethanolamine (18:0) [cell envelope] | several | - | NCAS0H00910 | -
PE phospholipase B (1-18:0, 2-16:1), cell envelope (No3) | 1.4065e-07 prot_G0VDZ4 [cytoplasm] + pmet_r_3048 [cell envelope] -> H+ [cell envelope] + palmitoleate [cell envelope] + 1-acylglycerophosphoethanolamine (18:0) [cell envelope] | several | - | G0VDZ4_NAUCC | -
PE phospholipase B (1-18:1, 2-16:1), cell envelope (arm) | H2O + phosphatidylethanolamine (1-18:1, 2-16:1) -> pmet_r_3049 | cell envelope | - | NCAS0H03620 or NCAS0H00910 or G0VDZ4_NAUCC | -
PE phospholipase B (1-18:1, 2-16:1), cell envelope (No1) | 1.4065e-07 prot_G0VJJ2 [cytoplasm] + pmet_r_3049 [cell envelope] -> H+ [cell envelope] + palmitoleate [cell envelope] + 1-acylglycerophosphoethanolamine (18:1) [cell envelope] | several | - | NCAS0H03620 | -
LPE phospholipase B (18:1), cell envelope (arm) | H2O + 1-acylglycerophosphoethanolamine (18:1) -> pmet_r_3057 | cell envelope | - | NCAS0H03620 or NCAS0H00910 or G0VDZ4_NAUCC | -
LPE phospholipase B (18:1), cell envelope (No1) | 1.4065e-07 prot_G0VJJ2 [cytoplasm] + pmet_r_3057 [cell envelope] -> H+ [cell envelope] + oleate [cell envelope] + sn-glycero-3-phosphoethanolamine [cell envelope] | several | - | NCAS0H03620 | -
LPE phospholipase B (18:1), cell envelope (No2) | 1.4065e-07 prot_G0VIS4 [cytoplasm] + pmet_r_3057 [cell envelope] -> H+ [cell envelope] + oleate [cell envelope] + sn-glycero-3-phosphoethanolamine [cell envelope] | several | - | NCAS0H00910 | -
LPE phospholipase B (18:1), cell envelope (No3) | 1.4065e-07 prot_G0VDZ4 [cytoplasm] + pmet_r_3057 [cell envelope] -> H+ [cell envelope] + oleate [cell envelope] + sn-glycero-3-phosphoethanolamine [cell envelope] | several | - | G0VDZ4_NAUCC | -
PE phospholipase B (1-18:1, 2-16:1), cell envelope (No2) | 1.4065e-07 prot_G0VIS4 [cytoplasm] + pmet_r_3049 [cell envelope] -> H+ [cell envelope] + palmitoleate [cell envelope] + 1-acylglycerophosphoethanolamine (18:1) [cell envelope] | several | - | NCAS0H00910 | -
PE phospholipase B (1-18:1, 2-16:1), cell envelope (No3) | 1.4065e-07 prot_G0VDZ4 [cytoplasm] + pmet_r_3049 [cell envelope] -> H+ [cell envelope] + palmitoleate [cell envelope] + 1-acylglycerophosphoethanolamine (18:1) [cell envelope] | several | - | G0VDZ4_NAUCC | -
PE phospholipase B (1-16:0, 2-18:1), cell envelope (arm) | H2O + phosphatidylethanolamine (1-16:0, 2-18:1) -> pmet_r_3050 | cell envelope | - | NCAS0H03620 or NCAS0H00910 or G0VDZ4_NAUCC | -
PE phospholipase B (1-16:0, 2-18:1), cell envelope (No1) | 1.4065e-07 prot_G0VJJ2 [cytoplasm] + pmet_r_3050 [cell envelope] -> H+ [cell envelope] + oleate [cell envelope] + 1-acylglycerophosphoethanolamine (16:0) [cell envelope] | several | - | NCAS0H03620 | -
PE phospholipase B (1-16:0, 2-18:1), cell envelope (No2) | 1.4065e-07 prot_G0VIS4 [cytoplasm] + pmet_r_3050 [cell envelope] -> H+ [cell envelope] + oleate [cell envelope] + 1-acylglycerophosphoethanolamine (16:0) [cell envelope] | several | - | NCAS0H00910 | -
PE phospholipase B (1-16:0, 2-18:1), cell envelope (No3) | 1.4065e-07 prot_G0VDZ4 [cytoplasm] + pmet_r_3050 [cell envelope] -> H+ [cell envelope] + oleate [cell envelope] + 1-acylglycerophosphoethanolamine (16:0) [cell envelope] | several | - | G0VDZ4_NAUCC | -
PE phospholipase B (1-16:1, 2-18:1), cell envelope (arm) | H2O + phosphatidylethanolamine (1-16:1, 2-18:1) -> pmet_r_3051 | cell envelope | - | NCAS0H03620 or NCAS0H00910 or G0VDZ4_NAUCC | -
PE phospholipase B (1-16:1, 2-18:1), cell envelope (No1) | 1.4065e-07 prot_G0VJJ2 [cytoplasm] + pmet_r_3051 [cell envelope] -> H+ [cell envelope] + oleate [cell envelope] + 1-acylglycerophosphoethanolamine (16:1) [cell envelope] | several | - | NCAS0H03620 | -
PE phospholipase B (1-16:1, 2-18:1), cell envelope (No2) | 1.4065e-07 prot_G0VIS4 [cytoplasm] + pmet_r_3051 [cell envelope] -> H+ [cell envelope] + oleate [cell envelope] + 1-acylglycerophosphoethanolamine (16:1) [cell envelope] | several | - | NCAS0H00910 | -
PE phospholipase B (1-16:1, 2-18:1), cell envelope (No3) | 1.4065e-07 prot_G0VDZ4 [cytoplasm] + pmet_r_3051 [cell envelope] -> H+ [cell envelope] + oleate [cell envelope] + 1-acylglycerophosphoethanolamine (16:1) [cell envelope] | several | - | G0VDZ4_NAUCC | -
PE phospholipase B (1-18:0, 2-18:1), cell envelope (arm) | H2O + phosphatidylethanolamine (1-18:0, 2-18:1) -> pmet_r_3052 | cell envelope | - | NCAS0H03620 or NCAS0H00910 or G0VDZ4_NAUCC | -
PE phospholipase B (1-18:0, 2-18:1), cell envelope (No1) | 1.4065e-07 prot_G0VJJ2 [cytoplasm] + pmet_r_3052 [cell envelope] -> H+ [cell envelope] + oleate [cell envelope] + 1-acylglycerophosphoethanolamine (18:0) [cell envelope] | several | - | NCAS0H03620 | -
PE phospholipase B (1-18:0, 2-18:1), cell envelope (No2) | 1.4065e-07 prot_G0VIS4 [cytoplasm] + pmet_r_3052 [cell envelope] -> H+ [cell envelope] + oleate [cell envelope] + 1-acylglycerophosphoethanolamine (18:0) [cell envelope] | several | - | NCAS0H00910 | -
PE phospholipase B (1-18:0, 2-18:1), cell envelope (No3) | 1.4065e-07 prot_G0VDZ4 [cytoplasm] + pmet_r_3052 [cell envelope] -> H+ [cell envelope] + oleate [cell envelope] + 1-acylglycerophosphoethanolamine (18:0) [cell envelope] | several | - | G0VDZ4_NAUCC | -
PE phospholipase B (1-18:1, 2-18:1), cell envelope (arm) | H2O + phosphatidylethanolamine (1-18:1, 2-18:1) -> pmet_r_3053 | cell envelope | - | NCAS0H03620 or NCAS0H00910 or G0VDZ4_NAUCC | -
PE phospholipase B (1-18:1, 2-18:1), cell envelope (No1) | 1.4065e-07 prot_G0VJJ2 [cytoplasm] + pmet_r_3053 [cell envelope] -> H+ [cell envelope] + oleate [cell envelope] + 1-acylglycerophosphoethanolamine (18:1) [cell envelope] | several | - | NCAS0H03620 | -
PE phospholipase B (1-18:1, 2-18:1), cell envelope (No2) | 1.4065e-07 prot_G0VIS4 [cytoplasm] + pmet_r_3053 [cell envelope] -> H+ [cell envelope] + oleate [cell envelope] + 1-acylglycerophosphoethanolamine (18:1) [cell envelope] | several | - | NCAS0H00910 | -
PE phospholipase B (1-18:1, 2-18:1), cell envelope (No3) | 1.4065e-07 prot_G0VDZ4 [cytoplasm] + pmet_r_3053 [cell envelope] -> H+ [cell envelope] + oleate [cell envelope] + 1-acylglycerophosphoethanolamine (18:1) [cell envelope] | several | - | G0VDZ4_NAUCC | -
PS phospholipase B (1-16:0, 2-16:1), cell envelope (arm) | H2O + phosphatidyl-L-serine (1-16:0, 2-16:1) -> pmet_r_3058 | cell envelope | - | NCAS0H03620 or NCAS0H00910 or G0VDZ4_NAUCC | -
PS phospholipase B (1-16:0, 2-16:1), cell envelope (No1) | 1.4065e-07 prot_G0VJJ2 [cytoplasm] + pmet_r_3058 [cell envelope] -> H+ [cell envelope] + palmitoleate [cell envelope] + 1-acylglycerophosphoserine (16:0) [cell envelope] | several | - | NCAS0H03620 | -
LPS phospholipase B (16:0), cell envelope (arm) | H2O + 1-acylglycerophosphoserine (16:0) -> pmet_r_3066 | cell envelope | - | NCAS0H03620 or NCAS0H00910 or G0VDZ4_NAUCC | -
LPS phospholipase B (16:0), cell envelope (No1) | 1.4065e-07 prot_G0VJJ2 [cytoplasm] + pmet_r_3066 [cell envelope] -> H+ [cell envelope] + palmitate [cell envelope] + sn-glycero-3-phosphoserine [cell envelope] | several | - | NCAS0H03620 | -
LPS phospholipase B (16:0), cell envelope (No2) | 1.4065e-07 prot_G0VIS4 [cytoplasm] + pmet_r_3066 [cell envelope] -> H+ [cell envelope] + palmitate [cell envelope] + sn-glycero-3-phosphoserine [cell envelope] | several | - | NCAS0H00910 | -
LPS phospholipase B (16:0), cell envelope (No3) | 1.4065e-07 prot_G0VDZ4 [cytoplasm] + pmet_r_3066 [cell envelope] -> H+ [cell envelope] + palmitate [cell envelope] + sn-glycero-3-phosphoserine [cell envelope] | several | - | G0VDZ4_NAUCC | -
PS phospholipase B (1-16:0, 2-16:1), cell envelope (No2) | 1.4065e-07 prot_G0VIS4 [cytoplasm] + pmet_r_3058 [cell envelope] -> H+ [cell envelope] + palmitoleate [cell envelope] + 1-acylglycerophosphoserine (16:0) [cell envelope] | several | - | NCAS0H00910 | -
PS phospholipase B (1-16:0, 2-16:1), cell envelope (No3) | 1.4065e-07 prot_G0VDZ4 [cytoplasm] + pmet_r_3058 [cell envelope] -> H+ [cell envelope] + palmitoleate [cell envelope] + 1-acylglycerophosphoserine (16:0) [cell envelope] | several | - | G0VDZ4_NAUCC | -
PS phospholipase B (1-16:1, 2-16:1), cell envelope (arm) | H2O + phosphatidyl-L-serine (1-16:1, 2-16:1) -> pmet_r_3059 | cell envelope | - | NCAS0H03620 or NCAS0H00910 or G0VDZ4_NAUCC | -
PS phospholipase B (1-16:1, 2-16:1), cell envelope (No1) | 1.4065e-07 prot_G0VJJ2 [cytoplasm] + pmet_r_3059 [cell envelope] -> H+ [cell envelope] + palmitoleate [cell envelope] + 1-acylglycerophosphoserine (16:1) [cell envelope] | several | - | NCAS0H03620 | -
LPS phospholipase B (16:1), cell envelope (arm) | H2O + 1-acylglycerophosphoserine (16:1) -> pmet_r_3067 | cell envelope | - | NCAS0H03620 or NCAS0H00910 or G0VDZ4_NAUCC | -

Subsystem: Glycerophospholipid metabolism